KN541998.1_FG001 targets
Oryza longistaminata, PlantRegMap

Method: promoter scan with the factor's binding motif, no further support

Genes with the motif in their promoter (270):
AMDW01000961.1_FG001, AMDW01024802.1_FG001, AMDW01028670.1_FG001, AMDW01030998.1_FG001, AMDW01031100.1_FG001, AMDW01034111.1_FG001, AMDW01036794.1_FG001, AMDW01038744.1_FG001, AMDW01039689.1_FG001, AMDW01040289.1_FG001, AMDW01047297.1_FG001, AMDW01058207.1_FG001, AMDW01068670.1_FG001, AMDW01081600.1_FG001, AMDW01136938.1_FG001, KN538684.1_FG009, KN538684.1_FG207, KN538685.1_FG047, KN538686.1_FG009, KN538686.1_FG042, KN538687.1_FG104, KN538687.1_FG150, KN538689.1_FG046, KN538690.1_FG090, KN538691.1_FG149,
KN538692.1_FG006, KN538692.1_FG016, KN538695.1_FG106, KN538696.1_FG003, KN538696.1_FG004, KN538697.1_FG007, KN538698.1_FG085, KN538699.1_FG081, KN538700.1_FG013, KN538702.1_FG013, KN538703.1_FG001, KN538710.1_FG010, KN538712.1_FG014, KN538715.1_FG010, KN538715.1_FG017, KN538719.1_FG038, KN538719.1_FG083, KN538721.1_FG051, KN538724.1_FG004, KN538726.1_FG090, KN538731.1_FG003, KN538732.1_FG004, KN538734.1_FG001, KN538740.1_FG061, KN538753.1_FG012,
KN538755.1_FG030, KN538755.1_FG034, KN538760.1_FG006, KN538765.1_FG061, KN538772.1_FG003, KN538774.1_FG018, KN538781.1_FG008, KN538783.1_FG001, KN538784.1_FG010, KN538789.1_FG032, KN538790.1_FG002, KN538791.1_FG045, KN538796.1_FG033, KN538810.1_FG012, KN538816.1_FG009, KN538819.1_FG041, KN538820.1_FG026, KN538838.1_FG008, KN538849.1_FG001, KN538851.1_FG001, KN538853.1_FG001, KN538854.1_FG019, KN538856.1_FG025, KN538857.1_FG001, KN538861.1_FG004,
KN538867.1_FG026, KN538869.1_FG002, KN538869.1_FG050, KN538878.1_FG030, KN538881.1_FG001, KN538899.1_FG006, KN538899.1_FG007, KN538899.1_FG009, KN538942.1_FG014, KN538955.1_FG005, KN538963.1_FG007, KN538969.1_FG013, KN538971.1_FG003, KN538979.1_FG011, KN538979.1_FG017, KN538993.1_FG005, KN539001.1_FG004, KN539010.1_FG003, KN539015.1_FG016, KN539029.1_FG007, KN539030.1_FG014, KN539046.1_FG002, KN539046.1_FG011, KN539063.1_FG013, KN539064.1_FG004,
KN539076.1_FG017, KN539082.1_FG017, KN539095.1_FG011, KN539108.1_FG009, KN539111.1_FG005, KN539112.1_FG008, KN539113.1_FG009, KN539117.1_FG004, KN539119.1_FG010, KN539123.1_FG018, KN539141.1_FG003, KN539145.1_FG011, KN539147.1_FG001, KN539156.1_FG003, KN539158.1_FG007, KN539159.1_FG003, KN539169.1_FG002, KN539171.1_FG014, KN539173.1_FG011, KN539176.1_FG014, KN539176.1_FG017, KN539179.1_FG009, KN539189.1_FG005, KN539197.1_FG008, KN539206.1_FG006,
KN539220.1_FG001, KN539231.1_FG001, KN539243.1_FG007, KN539249.1_FG011, KN539249.1_FG014, KN539250.1_FG001, KN539251.1_FG011, KN539256.1_FG011, KN539262.1_FG006, KN539267.1_FG009, KN539288.1_FG005, KN539291.1_FG002, KN539302.1_FG008, KN539314.1_FG011, KN539315.1_FG011, KN539329.1_FG007, KN539337.1_FG011, KN539346.1_FG004, KN539353.1_FG002, KN539359.1_FG016, KN539361.1_FG002, KN539384.1_FG012, KN539392.1_FG005, KN539403.1_FG008, KN539411.1_FG006,
KN539451.1_FG007, KN539480.1_FG008, KN539484.1_FG005, KN539485.1_FG009, KN539504.1_FG006, KN539522.1_FG010, KN539533.1_FG006, KN539535.1_FG009, KN539536.1_FG013, KN539545.1_FG014, KN539563.1_FG007, KN539600.1_FG008, KN539615.1_FG002, KN539616.1_FG001, KN539617.1_FG002, KN539627.1_FG002, KN539628.1_FG001, KN539631.1_FG001, KN539636.1_FG007, KN539644.1_FG007, KN539645.1_FG001, KN539645.1_FG004, KN539659.1_FG006, KN539673.1_FG009, KN539685.1_FG007,
KN539724.1_FG003, KN539746.1_FG003, KN539751.1_FG003, KN539786.1_FG007, KN539788.1_FG002, KN539810.1_FG002, KN539813.1_FG006, KN539838.1_FG003, KN539840.1_FG003, KN539850.1_FG001, KN539862.1_FG004, KN539898.1_FG004, KN539936.1_FG009, KN539973.1_FG003, KN539973.1_FG005, KN540004.1_FG004, KN540027.1_FG001, KN540051.1_FG004, KN540062.1_FG005, KN540131.1_FG002, KN540159.1_FG009, KN540164.1_FG005, KN540197.1_FG001, KN540211.1_FG002, KN540245.1_FG001,
KN540249.1_FG005, KN540256.1_FG002, KN540261.1_FG004, KN540298.1_FG005, KN540311.1_FG006, KN540342.1_FG007, KN540424.1_FG002, KN540455.1_FG002, KN540511.1_FG002, KN540516.1_FG006, KN540541.1_FG004, KN540544.1_FG004, KN540548.1_FG001, KN540586.1_FG004, KN540595.1_FG002, KN540617.1_FG002, KN540620.1_FG004, KN540622.1_FG001, KN540622.1_FG002, KN540623.1_FG002, KN540661.1_FG005, KN540866.1_FG001, KN540929.1_FG004, KN540933.1_FG001, KN540937.1_FG005,
KN541028.1_FG001, KN541054.1_FG001, KN541066.1_FG003, KN541090.1_FG002, KN541091.1_FG002, KN541142.1_FG003, KN541150.1_FG001, KN541171.1_FG001, KN541202.1_FG002, KN541243.1_FG003, KN541279.1_FG002, KN541303.1_FG001, KN541348.1_FG001, KN541352.1_FG001, KN541355.1_FG001, KN541518.1_FG004, KN541529.1_FG001, KN541534.1_FG003, KN541534.1_FG004, KN541563.1_FG001, KN541587.1_FG002, KN541676.1_FG002, KN541692.1_FG001, KN541699.1_FG005, KN541736.1_FG003,
KN541971.1_FG001, KN542077.1_FG002, KN542086.1_FG001, KN542090.1_FG001, KN542135.1_FG001, KN542204.1_FG001, KN542401.1_FG003, KN542702.1_FG001, KN542954.1_FG001, KN542970.1_FG001, KN543080.1_FG003, KN543297.1_FG002, KN543363.1_FG001, KN543369.1_FG001, KN543406.1_FG001, KN543606.1_FG001, KN543665.1_FG001, KN543831.1_FG001, KN544636.1_FG001, KN545840.1_FG001
